O-Antigen nucleotide sugar biosynthesis - Homoserinibacter sp. YIM 151385
KEGG pathway hom00541
Organism: Homoserinibacter sp. YIM 151385 (Prokaryotes > Bacteria > Actinomycetota > Homoserinibacter)
Genes are placed on KEGG's reference pathway by orthology. The organism may not use every step.
Class: Metabolism > Glycan biosynthesis and metabolism

The O-antigen is a repetitive glycan polymer with a repeat unit of two to six sugar residues, and comprises the outermost and immunogenic domain of the lipopolysaccharide (map00540). Most of the sugar residues are derived from nucleotide sugars and the genes for their biosynthesis seem to be well conserved among Gram-negative bacterial species. They include UDP-sugars synthesized from Glc-1P via UDP-Glc or from GlcNAc-1P via UDP-GlcNAc, GDP-sugars synthesized from Fru-6P via GDP-Man, and dTDP-sugars and CDP-sugars synthesized from Glc-1P via dTDP-Glc and CDP-Glc, respectively. CMP-sugars are also synthesized from UDP-GlcNAc. The O-antigen nucleotide sugar biosynthesis genes often form gene clusters with glycosyltransferase genes and other processing genes such as for translocation and polymerization.

## dTDP-L-Rha biosynthesis, Glc-1P => dTDP-L-Rha (module M00793, complete in this genome)
Step 1: D-Glucose 1-phosphate => dTDP-glucose. dTTP + D-Glucose 1-phosphate <=> Diphosphate + dTDP-glucose (R02328, EC 2.7.7.24). Catalysed by glucose-1-phosphate thymidylyltransferase: rfbA (OF852_12700).
Step 2: dTDP-glucose => dTDP-4-oxo-6-deoxy-D-glucose. dTDP-glucose <=> dTDP-4-oxo-6-deoxy-D-glucose + H2O (R06513, EC 4.2.1.46). Catalysed by dTDP-glucose 4,6-dehydratase: rfbB (OF852_12680).
Step 3: dTDP-4-oxo-6-deoxy-D-glucose => dTDP-4-dehydro-beta-L-rhamnose. Reaction R06514. No gene is listed for this step.
Step 4: dTDP-4-dehydro-beta-L-rhamnose => dTDP-L-rhamnose. dTDP-L-rhamnose + NADP+ <=> dTDP-4-dehydro-beta-L-rhamnose + NADPH + H+ (R02777, EC 1.1.1.133). Catalysed by dTDP-4-dehydrorhamnose reductase: rfbD (OF852_12675).

## Further reactions
- UDP-glucose => UDP-glucuronate. UDP-glucose + H2O + 2 NAD+ <=> UDP-glucuronate + 2 NADH + 2 H+ (R00286, EC 1.1.1.22). Catalysed by UDPglucose 6-dehydrogenase: OF852_02515, OF852_07545.
- N-Acetyl-D-mannosamine 6-phosphate <=> N-Acetylneuraminate 9-phosphate. N-Acetylneuraminate 9-phosphate + Orthophosphate <=> N-Acetyl-D-mannosamine 6-phosphate + Phosphoenolpyruvate + H2O (R04435, EC 2.5.1.56). Catalysed by N-acetylneuraminate synthase: OF852_09430.
- N-Acetyl-D-mannosamine => N-Acetylneuraminate. N-Acetylneuraminate + Orthophosphate <=> N-Acetyl-D-mannosamine + Phosphoenolpyruvate + H2O (R01804, EC 2.5.1.56). Catalysed by N-acetylneuraminate synthase: OF852_09430.
- GDP-mannose => GDP-4-dehydro-6-deoxy-D-mannose. GDP-mannose <=> GDP-4-dehydro-6-deoxy-D-mannose + H2O (R00888, EC 4.2.1.47). Catalysed by GDPmannose 4,6-dehydratase: OF852_12790, OF852_12795.
- D-Glucose 1-phosphate <=> UDP-glucose. UTP + D-Glucose 1-phosphate <=> Diphosphate + UDP-glucose (R00289, EC 2.7.7.9). Catalysed by UTP--glucose-1-phosphate uridylyltransferase: galU (OF852_13485).
- N-Acetyl-alpha-D-glucosamine 1-phosphate => UDP-N-acetyl-alpha-D-glucosamine. UTP + N-Acetyl-alpha-D-glucosamine 1-phosphate <=> Diphosphate + UDP-N-acetyl-alpha-D-glucosamine (R00416, EC 2.7.7.23). Catalysed by bifunctional UDP-N-acetylglucosamine pyrophosphorylase / glucosamine-1-phosphate N-acetyltransferase: glmU (OF852_13990).

## Other genes on the map
- galE (OF852_12875): UDP-glucose 4-epimerase GalE [K01784; EC 5.1.3.2]
- manA (OF852_12865): mannose-6-phosphate isomerase, class I [K01809; EC 5.3.1.8]
- OF852_12905: phosphomannomutase/phosphoglucomutase [K01840; EC 5.4.2.8]
- OF852_07630: phospho-sugar mutase [K01840; EC 5.4.2.8]

## Compounds on the reference map, across all species
UDP-glucose; UDP-N-acetyl-alpha-D-glucosamine; UDP-alpha-D-galactose; D-Fructose 6-phosphate; GDP-mannose; D-Glucose 1-phosphate; CMP-N-acetylneuraminate; UDP-glucuronate; UDP-N-acetyl-D-galactosamine; N-Acetylneuraminate; D-Mannose 6-phosphate; GDP-L-fucose; CDP-glucose; UDP-D-galacturonate; D-Mannose 1-phosphate; N-Acetyl-D-mannosamine; dTDP-4-dehydro-beta-L-rhamnose; dTDP-glucose; UDP-N-acetyl-D-mannosamine; CDP-4-dehydro-6-deoxy-D-glucose; GDP-4-dehydro-6-deoxy-D-mannose; CDP-abequose; UDP-L-iduronate; GDP-6-deoxy-D-talose; GDP-6-deoxy-D-mannose; dTDP-6-deoxy-beta-L-talose; dTDP-L-rhamnose; CDP-3,6-dideoxy-D-glucose; CDP-3,6-dideoxy-D-mannose; UDP-alpha-D-galactofuranose; dTDP-4-amino-4,6-dideoxy-D-glucose; CDP-4-dehydro-3,6-dideoxy-D-glucose; dTDP-4-amino-4,6-dideoxy-D-galactose; N-Acetyl-alpha-D-glucosamine 1-phosphate; UDP-N-acetyl-2-amino-2-deoxy-D-glucuronate; UDP-2-acetamido-4-dehydro-2,6-dideoxyglucose; UDP-2-acetamido-4-amino-2,4,6-trideoxy-alpha-D-glucose; dTDP-4-acetamido-4,6-dideoxy-D-glucose; UDP-N-acetyl-D-mannosaminouronate; dTDP-D-fucose; dTDP-4-oxo-6-deoxy-D-glucose; dTDP-3-oxo-6-deoxy-D-glucose; dTDP-3-amino-3,6-dideoxy-D-glucose; UDP-N-acetyl-D-galactosaminuronic acid; CDP-4-dehydro-3,6-dideoxy-D-glucose epimer; CDP-ascarylose; UDP-2,3-diacetamido-2,3-dideoxy-alpha-D-glucuronate; UDP-2,3-diacetamido-2,3-dideoxy-alpha-D-mannuronate; UDP-2-acetamido-2,6-dideoxy-beta-L-arabino-hexos-4-ulose; dTDP-3-amino-3,6-dideoxy-alpha-D-galactopyranose; dTDP-3-dehydro-6-deoxy-alpha-D-galactopyranose; UDP-4-amino-4,6-dideoxy-N-acetyl-beta-L-altrosamine; UDP-2,4-bis(acetamido)-2,4,6-trideoxy-beta-L-altropyranose; 2,4-Bis(acetamido)-2,4,6-trideoxy-beta-L-altropyranose; Pseudaminic acid; CMP-pseudaminic acid; dTDP-3-acetamido-3,6-dideoxy-alpha-D-galactopyranose; UDP-2-acetamido-3-amino-2,3-dideoxy-alpha-D-glucuronate; UDP-2-acetamido-2-deoxy-alpha-D-ribo-hex-3-uluronate; dTDP-4-acetamido-4,6-dideoxy-alpha-D-galactose; GDP-4-dehydro-3,6-dideoxy-alpha-D-mannose; GDP-beta-L-colitose; GDP-4-amino-4,6-dideoxy-alpha-D-mannose; GDP-4-acetamido-4,6-dideoxy-alpha-D-mannose; dTDP-alpha-D-fucofuranose; UDP-2-acetamido-2,6-dideoxy-beta-L-talose; UDP-2-acetamido-2,6-dideoxy-beta-L-lyxo-4-hexulose; UDP-N-acetyl-beta-L-fucosamine; UDP-2-acetamido-2-deoxy-alpha-D-galacturonamide; UDP-2,3-dideoxy-2-acetamido-3-acetamidino-alpha-D-mannuronic acid; UDP-2-acetamido-4-(D-alanylamino)-2,4,6-trideoxy-alpha-D-glucopyranose; UDP-2-acetamido-4-(D-alanylamino)-2,4,6-trideoxy-alpha-D-mannopyranose; 2-Acetamido-4-(D-alanylamino)-2,4,6-trideoxy-D-mannopyranose; 5-N-Acetyl-7-N-(D-alanyl)-legionaminic acid; CMP-5-N-acetyl-7-N-(D-alanyl)-legionaminic acid; UDP-2,4-diacetamido-2,4,6-trideoxy-beta-L-idose; UDP-2,4-diacetamido-2,4,6-trideoxy-beta-L-gulose; 2,4-Diacetamido-2,4,6-trideoxy-beta-L-gulose; 5,7-Diacetamido-3,5,7,9-tetradeoxy-L-glycero-D-galacto-non-2-ulosonic acid; CMP-5,7-diacetamido-3,5,7,9-tetradeoxy-L-glycero-D-galacto-non-2-ulosonic acid; dTDP-3-acetamido-3,6-dideoxy-alpha-D-glucose; UDP-2-acetamido-2,6-dideoxy-beta-L-mannose; UDP-2-acetamido-2,6-dideoxy-beta-L-glucose; UDP-2-acetamido-2,6-dideoxy-alpha-D-galactose; UDP-2-acetamido-2,6-dideoxy-alpha-D-glucose; UDP-2,6-dideoxy-2-acetamidino-beta-L-galactose; UDP-4-amino-4,6-dideoxy-N-acetyl-beta-L-idosamine; GDP-N-formyl-alpha-D-perosamine; UDP-2-acetamido-4-amino-2,4,6-trideoxy-D-galactose; UDP-2-acetamido-2-deoxy-L-altruronic acid

## Modules complete in this genome
- dTDP-L-Rha biosynthesis, Glc-1P => dTDP-L-Rha (M00793)

## Related pathways
- Amino sugar and nucleotide sugar metabolism
